EMBL GEMs Bifidobacterium actinocoloniiforme DSM 22766: genome-scale metabolic model of Bifidobacterium actinocoloniiforme DSM 22766
Built automatically with CarveMe from the RefSeq genome (Machado et al. 2018, PMID 30192979).

The model has 1009 reactions, 776 metabolites and 326 genes. Metabolites by compartment: cytosol 512, periplasm 134, extracellular space 130.
The model file names no subsystems; reactions are grouped by the subsystem or pathway that their identifiers have in BiGG, VMH, KEGG or MetaCyc, so a group may be only a fragment of its pathway.

Subsystems (reactions, genes):
- Exchange and demand reactions: 129, 0
- Transport, Inner Membrane: 103, 37
- Transport: 80, 46
- Glycerophospholipid metabolism: 76, 7
- Nucleotide Salvage Pathway: 61, 28
- Cell Envelope Biosynthesis: 57, 27
- Alternate Carbon Metabolism: 52, 43
- Transport, Outer Membrane Porin: 47, 1
- Membrane Lipid Metabolism: 45, 3
- Cofactor and Prosthetic Group Biosynthesis: 40, 25
- Transport, extracellular: 31, 14
- Purine and Pyrimidine Biosynthesis: 17, 13
- Inorganic Ion Transport and Metabolism: 17, 6
- Methionine Metabolism: 14, 6
- Glycolysis / Gluconeogenesis: 12, 15
- Murein Recycling: 10, 1
- Reactions with no subsystem: 10, 4
- Arginine and proline metabolism: 10, 8
- Pyruvate metabolism: 9, 9
- Valine, leucine, and isoleucine metabolism: 9, 3
- Tyrosine, Tryptophan, and Phenylalanine Metabolism: 9, 2
- Folate Metabolism: 9, 4
- Citric Acid Cycle: 8, 6
- Carbohydrates and related molecules: 8, 5
- Pentose phosphate pathway: 8, 9
- Murein Biosynthesis: 8, 4
- Threonine and Lysine Metabolism: 7, 3
- Oxidative Phosphorylation: 7, 9
- Sterol Biosynthesis: 6, 3
- Glycine and Serine Metabolism: 6, 6
- Alanine and Aspartate Metabolism: 5, 5
- Nucleotide Metabolism: 4, 3
- Cysteine Metabolism: 4, 3
- Polyprenyl Metabolism: 4, 1
- Xylan Metabolism: 4, 2
- Anaplerotic Reactions: 4, 4
- Butanoate metabolism: 3, 1
- TCA cycle: 3, 2
- Starch and sucrose metabolism: 3, 4
- Pyrimidine metabolism: 3, 1
- Fatty acid activation: 3, 2
- Transport, Outer Membrane: 2, 0
- Glycerolipid metabolism: 2, 2
- Methylglyoxal Metabolism: 2, 5
- Sulfur metabolism: 2, 0
- Aromatic Compound degradation: 2, 0
- Secondary transporters: 2, 1
- Membrane bioenergetics: 2, 3
- Fatty Acid Metabolism: 2, 0
- Galactose metabolism: 2, 2
- Glucan Metabolism: 2, 2
- Glyoxylate and dicarboxylate metabolism: 2, 0
- ATP-driven transport: 2, 1
- Biomass and maintenance functions: 2, 2
- Nitrogen metabolism: 2, 0
- Aminosugars metabolism: 1, 1
- Carbohydrate Metabolism: 1, 0
- Nucleotides: 1, 1
- IMP Biosynthesis: 1, 0
- Stickland Reaction: 1, 0
- 1 2 Propanediol Catabolism: 1, 1
- Redox Metabolism: 1, 2
- Alternate Carbon and Nitrogen source, Amines and Polyamines Metabolism: 1, 0
- Cellulose Metabolism: 1, 0
- Other Amino Acid Metabolism: 1, 1
- Lysine biosynthesis: 1, 0
- Aromatic Compounds Degradation, B Ketoadipate pathway: 1, 0
- Phosphate and sulfur: 1, 0
- Energy Metabolism: 1, 0
- Putative Transporters: 1, 0
- Glutamate metabolism: 1, 1
- Glyoxylate Metabolism: 1, 1
- Tyrosine metabolism: 1, 1
- Central Metabolism: 1, 0
- Laminarine Metabolism: 1, 2
- Photosynthesis: 1, 1
- Inositol phosphate metabolism: 1, 1
- Wood Ljungadhl Pathway: 1, 0
- NAD Metabolism: 1, 1
- Nicotinate and nicotinamide metabolism: 1, 1
- Nitrite metabolism: 1, 1
- Respiration: 1, 1
- CoA Biosynthesis: 1, 0
- Histidine metabolism: 1, 1
- Vitamin B6 metabolism: 1, 1
- Raffinose Metabolism: 1, 1
- Alternate Carbon source: 1, 1
- Fructose and mannose metabolism: 1, 0
- Cofactor and Prosthetic Group Metabolism: 1, 2
- Glycine, serine, alanine, and threonine metabolism: 1, 1
- Tryptophan metabolism: 1, 2

Biomass reaction Biomass reaction: 0.000215957 10-Formyltetrahydrofolate + 0.497466 L-Alanine + 0.000215957 S-Adenosyl-L-methionine + 0.286451 L-Arginine + 0.233442 L-Asparagine + 0.233442 L-Aspartate + 52.4155 ATP + 0.00504062 Calcium + 0.00504062 Chloride + 0.000557809 Coenzyme A + 9.68419e-05 Co2+ + 0.129292 CTP + 0.000686609 Cu2+ + 0.0886878 L-Cysteine + 0.0253397 DATP + 0.0261638 DCTP + 0.0261638 DGTP + 0.0253397 DTTP + 0.000215957 Flavin adenine dinucleotide oxidized + 0.00650293 Fe2+ + 0.00756142 Fe3+ + 0.254849 L-Glutamine + 0.254849 L-Glutamate + 0.59329 Glycine + 0.208303 GTP + 47.0666 H2O + 0.0917461 L-Histidine + 0.281354 L-Isoleucine + 0.189029 Potassium + 0.436303 L-Leucine + 0.332324 L-Lysine + 0.148832 L-Methionine + 0.00840103 Magnesium + 0.000215957 5,10-Methylenetetrahydrofolate + 0.000669178 Mn2+ + 9.68419e-05 Menaquinol 8 + 0.00177318 Nicotinamide adenine dinucleotide + 0.000432883 Nicotinamide adenine dinucleotide phosphate + 0.179414 L-Phenylalanine + 0.214074 L-Proline + 0.000215957 Pyridoxal 5'-phosphate + 0.000215957 Riboflavin + 0.208977 L-Serine + 0.004201 Sulfate + 0.000215957 5,6,7,8-Tetrahydrofolate + 0.000215957 Thiamine diphosphate + 0.245675 L-Threonine + 0.0550478 L-Tryptophan + 0.133541 L-Tyrosine + 0.0968419 Undecaprenyl-diphospho-N-acetylmuramoyl-(N-acetylglucosamine)-L-ala-D-glu-meso-2,6-diaminopimeloyl-D-ala-D-ala + 0.139553 UTP + 0.409798 L-Valine + 0.000330231 Zinc => 52.2462 ADP + 52.2462 H+ + 52.242 Phosphate + 0.749462 Diphosphate